Organism: Mus musculus (translated from human by orthology)

Regulation collected from pathway and interaction resources:
- Nr5a1 (Steroidogenic factor 1) activates [this gene product] [HINT, HPRD, HuRI, InnateDB, IntAct, Lit-BM-17, SignaLink3; PMID 11459805, 11713202, 14963109, 25910212, 25416956, 32296183, 11196480, 21071413, 23331499]
- Rnf31 (E3 ubiquitin-protein ligase RNF31) activates [this gene product] [Lit-BM-17, SIGNOR; PMID 19237537]
- Signalling regulators without a cited paper, each inhibits [this gene product]: Sox6 [Wang]
- Nr5a1 (Steroidogenic factor 1) induces transcription of [this gene product] [ARACNe-GTEx, ExTRI, TFactS, TRRD, TRRUST, DoRothEA confidence A; PMID 10446902, 11990799, 16439455, 16857744, 19188450, 7677767, 9121493, 9232190, 9658405]
- Ewsr1 induces transcription of [this gene product] [ExTRI, TRRUST; PMID 16206264, 18591936, 18626011]
- Sf1 (Splicing factor 1) induces transcription of [this gene product] [TRRUST; PMID 11923472, 9232190]
- Esrra (Steroid hormone receptor ERR1) induces transcription of [this gene product] [ExTRI, NTNU.Curated; PMID 16314306]
- Esrrg (Estrogen-related receptor gamma) induces transcription of [this gene product] [ExTRI, TRRUST, DoRothEA confidence D; PMID 16314306]
- Nanog (Homeobox protein NANOG) induces transcription of [this gene product] [TFactS; PMID 20937355]
- Nr3c1 (Glucocorticoid receptor) induces transcription of [this gene product] [ExTRI, NTNU.Curated; PMID 16857744]
- Pou5f1 (POU domain, class 5, transcription factor 1) induces transcription of [this gene product] [ExTRI, GEREDB, NTNU.Curated, Pavlidis2021; PMID 18471437]
- Sox2 induces transcription of [this gene product] [Pavlidis2021; PMID 23169531]
- Transcription factors without a cited paper, each represses transcription of [this gene product]: Nr2f1 [TFactS]
- Binding partners, no direction known: Cops2 [HPRD, Lit-BM-17, MPPI, SPIKE; PMID 10713076, 16713569]; Nrip1 [Cui2007, HPRD, Wang; PMID 11459805]; Phb2 [Cui2007, Wang]; Rora [HPRD, Lit-BM-17, SPIKE; PMID 16713569]; Srebf1 [HPRD, Lit-BM-17, SPIKE; PMID 11713202, 16713569]

Target: Nr0b1
Identifier: Q61066
Protein name: Nuclear receptor subfamily 0 group B member 1